L-homocysteine biosynthesis in Saccharomyces cerevisiae x Saccharomyces kudriavzevii VIN7

Class: Amino-acid biosynthesis. Proteins placed by automatic annotation (unreviewed entries).

Sub-pathway: L-homocysteine from S-adenosyl-L-homocysteine
Step 1 of 1: adenosylhomocysteinase (EC 3.13.2.1). Genes: VIN7_1330 (H0GF30), VIN7_6688 (H0GTU3)
  S-adenosyl-L-homocysteine + H2O = L-homocysteine + adenosine [RHEA:21708]
